Glycolysis in Caenorhabditis tropicalis

Class: Carbohydrate degradation. Proteins placed by automatic annotation (unreviewed entries).

Sub-pathway: D-glyceraldehyde 3-phosphate and glycerone phosphate from D-glucose
Step 1 of 4: hexokinase (EC 2.7.1.1); glucokinase (EC 2.7.1.2). Genes: A0A1I7UZN9
  D-glucose + ATP = D-glucose 6-phosphate + ADP + H(+) [RHEA:17825]
  a D-hexose + ATP = a D-hexose 6-phosphate + ADP + H(+) [RHEA:22740]
Step 1 of 4: hexokinase (EC 2.7.1.1); glucokinase (EC 2.7.1.2). Genes: A0A1I7U5Z8, A0A1I7UT37
  D-glucose + ATP = D-glucose 6-phosphate + ADP + H(+) [RHEA:17825]
  a D-hexose + ATP = a D-hexose 6-phosphate + ADP + H(+) [RHEA:22740]
  D-fructose + ATP = D-fructose 6-phosphate + ADP + H(+) [RHEA:16125]
Step 2 of 4: glucose-6-phosphate isomerase (EC 5.3.1.9). Genes: pgi (A0A1I7UZU5)
  alpha-D-glucose 6-phosphate = beta-D-fructose 6-phosphate [RHEA:11816]
Step 3 of 4: 6-phosphofructokinase (EC 2.7.1.11). Genes: A0A1I7TCX5, A0A1I7U6N3
  beta-D-fructose 6-phosphate + ATP = beta-D-fructose 1,6-bisphosphate + ADP + H(+) [RHEA:16109]
Step 4 of 4: fructose-bisphosphate aldolase (EC 4.1.2.13). Genes: A0A1I7T8L2, A0A1I7UR63
  beta-D-fructose 1,6-bisphosphate = D-glyceraldehyde 3-phosphate + dihydroxyacetone phosphate [RHEA:14729]

Sub-pathway: D-glyceraldehyde 3-phosphate from glycerone phosphate
Step 1 of 1: triose-phosphate isomerase (EC 5.3.1.1). Genes: A0A1I7UUN5
  D-glyceraldehyde 3-phosphate = dihydroxyacetone phosphate [RHEA:18585]

Sub-pathway: pyruvate from D-glyceraldehyde 3-phosphate
Step 1 of 5: glyceraldehyde-3-phosphate dehydrogenase (phosphorylating) (EC 1.2.1.12); glyceraldehyde-3-phosphate dehydrogenase (NAD(P)(+)) (phosphorylating) (EC 1.2.1.59). Genes: A0A1I7TCB7, A0A1I7UAJ7, A0A1I7UAJ8
  D-glyceraldehyde 3-phosphate + phosphate + NAD(+) = (2R)-3-phospho-glyceroyl phosphate + NADH + H(+) [RHEA:10300]
Step 2 of 5: phosphoglycerate kinase (EC 2.7.2.3). Genes: A0A1I7TKD4
  (2R)-3-phosphoglycerate + ATP = (2R)-3-phospho-glyceroyl phosphate + ADP [RHEA:14801]
Step 3 of 5: phosphoglycerate mutase (2,3-diphosphoglycerate-dependent) (EC 5.4.2.11); phosphoglycerate mutase (2,3-diphosphoglycerate-independent) (EC 5.4.2.12). Genes: A0A1I7TD04, A0A1I7TD05
  (2R)-2-phosphoglycerate = (2R)-3-phosphoglycerate [RHEA:15901]
Step 5 of 5: pyruvate kinase (EC 2.7.1.40). Genes: A0A1I7U5B4, A0A1I7UCM6
  pyruvate + ATP = phosphoenolpyruvate + ADP + H(+) [RHEA:18157]

Not placed at a step:
Other members. Genes: A0A1I7UYT8
